Organism: Aeromicrobium erythreum. Proteins placed by automatic annotation (unreviewed entries).

Sub-pathway: IMP from hypoxanthine
Step 1 of 1: hypoxanthine phosphoribosyltransferase (EC 2.4.2.8). Genes: AERYTH_02835 (A0A0U4CS51)
  IMP + diphosphate = hypoxanthine + 5-phospho-alpha-D-ribose 1-diphosphate [RHEA:17973]
  GMP + diphosphate = guanine + 5-phospho-alpha-D-ribose 1-diphosphate [RHEA:25424]

Pathway: IMP biosynthesis via salvage pathway (purine metabolism) in Aeromicrobium erythreum.
